Organism: Bacillus subtilis 168
Source: BsubCyc 2.6
This pathway was predicted computationally in this organism.

Reactions in order:
1. H+ + 2 pyruvate => (S)-2-acetolactate + CO2 (EC 2.2.1.6)
   enzyme: acetolactate synthase (acetohydroxy-acid synthase), encoded by ilvH (BSU28300) + ilvB (BSU28310)
   enzyme: alpha-acetolactate synthase, encoded by alsS (BSU36010)
2. H+ + (S)-2-acetolactate => (R)-acetoin + CO2 (EC 4.1.1.5)
   enzyme: alpha-acetolactate decarboxylase, encoded by alsD (BSU36000)

Genes (4): ilvH, ilvB, alsS, alsD

Pathway name: (R)-acetoin biosynthesis II

Identifier: PWY-5939
Synonyms: D-acetoin biosynthesis II
Pathway class: Pyruvate Fermentation to Acetoin
Part of: superpathway of (R,R)-butanediol biosynthesis
Linked pathways: acetoin -> (R,R)-butanediol biosynthesis; pyruvate -> glycolysis I (from glucose-6P)
Key reactions: ACETOLACTATE-DECARBOXYLASE-RXN
Evidence: computational
